Organism: Colletotrichum sojae. Proteins placed by automatic annotation (unreviewed entries).

Member: diacylglycerol O-acyltransferase (EC 2.3.1.20). Genes: CSOJ01_06374 (A0A8H6MVZ5)
  an acyl-CoA + a 1,2-diacyl-sn-glycerol = a triacyl-sn-glycerol + CoA [RHEA:10868]

Pathway: triacylglycerol biosynthesis (glycerolipid metabolism) in Colletotrichum sojae.
